Carbohydrate metabolism > sucrose metabolism > biosynthesis > cytosolic UDP-glucose pyrophosphorylase
Setaria viridis, MapMan bin assignment (PLAZA 5.0)

Identifier: 3.1.2.6
Parent bin: Carbohydrate metabolism > sucrose metabolism > biosynthesis

Genes assigned to this bin (2):
- LOC117846521 (UTP--glucose-1-phosphate uridylyltransferase)
- LOC117845454 (UTP--glucose-1-phosphate uridylyltransferase)
